Organism: Mus musculus
Source: Rat Genome Database Pathway Ontology annotations
Evidence codes: ISO sequence orthology

Genes annotated directly: ISO from SMPDB (21):
F2, Fgb, Col1a1, Fga, Serpinc1, F11, Ggcx, F8, F5, F7, Fgg, Plg, F10, F3, F12, Plat, Klkb1, F9, F13a1, F13b, Vkorc1

Pathway: fondaparinux pharmacodynamics pathway
The pathway of fondaparinux-target interaction and of the biochemical or physiological responses to drug. Fondaparinux is a synthetic pentasaccharide factor Xa inhibitor. Genetic variations can cause differences in the response of the organism to the drug.
Identifier: PW:0002437
Parent terms: is a fondaparinux drug pathway
